Organism: Halobacillus locisalis. Proteins placed by automatic annotation (unreviewed entries).

Sub-pathway: L-tryptophan from chorismate
Step 1 of 5: anthranilate synthase (EC 4.1.3.27). Genes: trpE (H0266_16470, A0A838CXK4)
  chorismate + L-glutamine = anthranilate + pyruvate + L-glutamate + H(+) [RHEA:21732]
Step 2 of 5: anthranilate phosphoribosyltransferase (EC 2.4.2.18). Genes: trpD (H0266_16475, A0A838CY26)
  N-(5-phospho-beta-D-ribosyl)anthranilate + diphosphate = 5-phospho-alpha-D-ribose 1-diphosphate + anthranilate [RHEA:11768]
Step 3 of 5: phosphoribosylanthranilate isomerase (EC 5.3.1.24). Genes: trpF (H0266_16485, A0A838CX39)
  N-(5-phospho-beta-D-ribosyl)anthranilate = 1-(2-carboxyphenylamino)-1-deoxy-D-ribulose 5-phosphate [RHEA:21540]
Step 4 of 5: indole-3-glycerol-phosphate synthase (EC 4.1.1.48). Genes: trpC (H0266_16480, A0A838CWS4)
  1-(2-carboxyphenylamino)-1-deoxy-D-ribulose 5-phosphate + H(+) = (1S,2R)-1-C-(indol-3-yl)glycerol 3-phosphate + CO2 + H2O [RHEA:23476]
Step 5 of 5: tryptophan synthase (EC 4.2.1.20). Genes: trpA (H0266_16495, A0A838CX07), trpB (H0266_16490, A0A838CXD4)
  (1S,2R)-1-C-(indol-3-yl)glycerol 3-phosphate + L-serine = D-glyceraldehyde 3-phosphate + L-tryptophan + H2O [RHEA:10532]

Pathway: L-tryptophan biosynthesis (amino-acid biosynthesis) in Halobacillus locisalis.
